A KEGG organism pathway
Organism: Methanoculleus bourgensis MAB1 (Prokaryotes > Archaea > Methanobacteriota > Methanoculleus)
Genes are placed on KEGG's reference pathway by orthology. The organism may not use every step.

Reaction sequence 1 (genes listed for only part of it):
1) 5-Phospho-alpha-D-ribose 1-diphosphate <=> 1-(5-Phospho-D-ribosyl)-ATP. 1-(5-Phospho-D-ribosyl)-ATP + Diphosphate <=> ATP + 5-Phospho-alpha-D-ribose 1-diphosphate (R01071, EC 2.4.2.17). Catalysed by ATP phosphoribosyltransferase: hisG (MMAB1_1162), hisG (MMAB1_3370).
2) 1-(5-Phospho-D-ribosyl)-ATP => Phosphoribosyl-AMP. 1-(5-Phospho-D-ribosyl)-ATP + H2O <=> Phosphoribosyl-AMP + Diphosphate (R04035, EC 3.6.1.31). Catalysed by phosphoribosyl-ATP pyrophosphohydrolase: hisE (MMAB1_0795).
3) Phosphoribosyl-AMP => 5-(5-Phospho-D-ribosylaminoformimino)-1-(5-phosphoribosyl)-imidazole-4-carboxamide. Phosphoribosyl-AMP + H2O <=> 5-(5-Phospho-D-ribosylaminoformimino)-1-(5-phosphoribosyl)-imidazole-4-carboxamide (R04037, EC 3.5.4.19). Catalysed by phosphoribosyl-AMP cyclohydrolase: hisI (MMAB1_0327).
4) 5-(5-Phospho-D-ribosylaminoformimino)-1-(5-phosphoribosyl)-imidazole-4-carboxamide <=> N-(5'-Phospho-D-1'-ribulosylformimino)-5-amino-1-(5''-phospho-D-ribosyl)-4-imidazolecarboxamide (R04640, EC 5.3.1.16). Catalysed by phosphoribosylformimino-5-aminoimidazole carboxamide ribotide isomerase: MMAB1_1010, hisA (MMAB1_1161).
5) N-(5'-Phospho-D-1'-ribulosylformimino)-5-amino-1-(5''-phospho-D-ribosyl)-4-imidazolecarboxamide => D-erythro-1-(Imidazol-4-yl)glycerol 3-phosphate. N-(5'-Phospho-D-1'-ribulosylformimino)-5-amino-1-(5''-phospho-D-ribosyl)-4-imidazolecarboxamide + L-Glutamine <=> D-erythro-1-(Imidazol-4-yl)glycerol 3-phosphate + 1-(5'-Phosphoribosyl)-5-amino-4-imidazolecarboxamide + L-Glutamate (R04558, EC 4.3.2.10). Catalysed by imidazole glycerol-phosphate synthase subunit HisF: hisF (MMAB1_2196); imidazole glycerol-phosphate synthase subunit HisH: hisH (MMAB1_2906).
6) D-erythro-1-(Imidazol-4-yl)glycerol 3-phosphate => 3-(Imidazol-4-yl)-2-oxopropyl phosphate. D-erythro-1-(Imidazol-4-yl)glycerol 3-phosphate <=> 3-(Imidazol-4-yl)-2-oxopropyl phosphate + H2O (R03457, EC 4.2.1.19). Catalysed by imidazoleglycerol-phosphate dehydratase: hisB (MMAB1_1160).
7) 3-(Imidazol-4-yl)-2-oxopropyl phosphate <=> L-Histidinol phosphate. L-Histidinol phosphate + 2-Oxoglutarate <=> 3-(Imidazol-4-yl)-2-oxopropyl phosphate + L-Glutamate (R03243, EC 2.6.1.9). Catalysed by histidinol-phosphate aminotransferase: hisC (MMAB1_0598).
8) L-Histidinol phosphate => L-Histidinol. Reaction R03013. No gene is listed for this step.
9) L-Histidinol => L-Histidinal. L-Histidinol + NAD+ <=> L-Histidinal + NADH + H+ (R03012, EC 1.1.1.23). Catalysed by histidinol dehydrogenase: MMAB1_0626.
10) L-Histidinal => L-Histidine. L-Histidinal + H2O + NAD+ <=> L-Histidine + NADH + H+ (R01163, EC 1.1.1.23). Catalysed by histidinol dehydrogenase: MMAB1_0626.

Name of this pathway: Histidine metabolism - Methanoculleus bourgensis MAB1
KEGG pathway mema00340
Class: Metabolism > Amino acid metabolism
